Organism: Spinactinospora alkalitolerans. Proteins placed by automatic annotation (unreviewed entries).

Sub-pathway: AMP from IMP
Step 1 of 2: adenylosuccinate synthase (EC 6.3.4.4). Genes: purA (HDA32_005444, A0A852U8C3)
  IMP + L-aspartate + GTP = N(6)-(1,2-dicarboxyethyl)-AMP + GDP + phosphate + 2 H(+) [RHEA:15753]
Step 2 of 2: adenylosuccinate lyase (EC 4.3.2.2). Genes: HDA32_005442 (A0A852U4A8)
  N(6)-(1,2-dicarboxyethyl)-AMP = fumarate + AMP [RHEA:16853]
  (2S)-2-[5-amino-1-(5-phospho-beta-D-ribosyl)imidazole-4-carboxamido]succinate = 5-amino-1-(5-phospho-beta-D-ribosyl)imidazole-4-carboxamide + fumarate [RHEA:23920]

Pathway: AMP biosynthesis via de novo pathway (purine metabolism) in Spinactinospora alkalitolerans.
